Path2Models BMID000000141255: Terpenoid backbone biosynthesis
Organism: Xenopus tropicalis
15 reactions and 18 genes.
The model assigns no subsystems; reactions are grouped by the KEGG pathway of their KEGG reaction, so a group may be only a fragment of its pathway. Arrows are two-way because the pipeline did not curate directions.

- H(+) + CoA + (3S)-3-hydroxy-3-methylglutaryl-CoA(5-) <-> acetoacetyl-CoA(4-) + H2O + acetyl-CoA(4-) in the intracellular. acetyl-CoA:acetoacetyl-CoA C-acetyltransferase (thioester-hydrolysing, carboxymethyl-forming) (EC 2.3.3.10, 4.1.3.5), encoded by hmgcs1.
- CoA + acetoacetyl-CoA(4-) <-> 2 acetyl-CoA(4-) in the intracellular. Acetyl-CoA:acetyl-CoA C-acetyltransferase (EC 2.3.1.16, 2.3.1.9), encoded by acat2 or acat1.
- H(+) + (R)-5-phosphonatomevalonate(3-) + ADP <-> ATP + (R)-mevalonate in the intracellular. ATP:(R)-mevalonate 5-phosphotransferase (EC 2.7.1.36), encoded by mvk.
- 2 H(+) + (3S)-3-hydroxy-3-methylglutaryl-CoA(5-) + 2 NADPH <-> CoA + (R)-mevalonate + 2 NADP(+) in the intracellular. (R)-Mevalonate:NADP+ oxidoreductase (CoA acylating) (EC 1.1.1.34), encoded by hmgcr.
- Dimethylallyl diphosphate <-> Isopentenyl diphosphate in the intracellular. Isopentenyl-diphosphate delta3-delta2-isomerase (EC 5.3.3.2), encoded by idi1.
- H(+) + CO(2) + ADP + Isopentenyl diphosphate + phosphate <-> ATP + (R)-Mevalonate-5-diphosphate in the intracellular. ATP:(R)-5-diphosphomevalonate carboxy-lyase (adding ATP; isopentenyl-diphosphate-forming) (EC 4.1.1.33), encoded by mvd.
- Dimethylallyl diphosphate + Isopentenyl diphosphate <-> Geranyl diphosphate + diphosphate(3-) in the intracellular. GPPSYN-RXN (EC 2.5.1.1, 2.5.1.10, 2.5.1.29), encoded by fdps or ggps1.
- Geranyl diphosphate + Isopentenyl diphosphate <-> diphosphate(3-) + Farnesyl diphosphate in the intracellular. Geranyl-diphosphate:isopentenyl-diphosphate geranyltrans-transferase (EC 2.5.1.1, 2.5.1.10, 2.5.1.29), encoded by fdps or ggps1.
- Farnesyl diphosphate + Isopentenyl diphosphate <-> diphosphate(3-) + Geranylgeranyl diphosphate in the intracellular. trans,trans-Farnesyl-diphosphate:isopentenyl-diphosphate farnesyltranstransferase (EC 2.5.1.29), encoded by ggps1.
- Farnesyl diphosphate + Isopentenyl diphosphate <-> diphosphate(3-) + Dehydrodolichol diphosphate in the intracellular. (2E,6E)-farnesyl-diphosphate:isopentenyl-diphosphate cistransferase (adding 10-55 isopentenyl units) (EC 2.5.1.87), encoded by dhdds.
- H(+) + Farnesyl diphosphate + 7 Isopentenyl diphosphate <-> 7 diphosphate(3-) + all-trans-decaprenyl diphosphate in the intracellular. (2E,6E)-farnesyl-diphosphate:isopentenyl-diphosphate farnesyltranstransferase (adding 7 isopentenyl units) (EC 2.5.1.91), encoded by pdss2 or pdss1.
- Farnesyl diphosphate + Protein-cysteine <-> diphosphate(3-) + S-Farnesyl protein in the intracellular. farnesyl-diphosphate:protein-cysteine farnesyltransferase (EC 2.5.1.58), encoded by fnta or fntb.
- H2O + S-Farnesyl protein <-> a peptide + Protein C-terminal S-farnesyl-L-cysteine in the intracellular. CAAX protease (EC 3.4.22.-, 3.4.24.84), encoded by rce1 or zmpste24.
- S-adenosyl-L-homocysteine + Protein C-terminal S-farnesyl-L-cysteine methyl ester <-> S-adenosyl-L-methionine + Protein C-terminal S-farnesyl-L-cysteine in the intracellular. S-Adenosyl-L-methionine:protein-C-terminal-S-farnesyl-L-cysteine O-methyltransferase (EC 2.1.1.100), encoded by icmt.
- H2O + dioxygen + S-(2E,6E)-farnesyl-L-cysteine <-> (2E,6E)-farnesal + hydrogen peroxide + L-cysteine zwitterion in the intracellular. S-(2E,6E)-farnesyl-L-cysteine oxidase (EC 1.8.3.5, 1.8.3.6), encoded by pcyox1.

Genes: acat2, acat1, hmgcs1, mvk, hmgcr, idi1, mvd, fdps, ggps1, dhdds, pdss2, pdss1, fnta, fntb, rce1, zmpste24, icmt, pcyox1